Propanoyl-CoA degradation in Magnetospirillum molischianum DSM 120

Class: Metabolic intermediate metabolism. Proteins placed by automatic annotation (unreviewed entries).

Sub-pathway: succinyl-CoA from propanoyl-CoA
Step 1 of 3: propionyl-CoA carboxylase (EC 6.4.1.3). Genes: PHAMO_510056 (H8FX54)
  propanoyl-CoA + hydrogencarbonate + ATP = (S)-methylmalonyl-CoA + ADP + phosphate + H(+) [RHEA:23720]
